Chlorella Ohadii GEM (fayazsoleymani/c_ohadii_GEM): TCA cycle VI (Helicobacter)
Organism: Chlorella ohadii
5 reactions and 9 genes.
The model file names no subsystems; reactions are grouped by the subsystem or pathway that their identifiers have in BiGG, VMH, KEGG or MetaCyc, so a group may be only a fragment of its pathway.

- H2O + fumarate → (S)-malate in the mitochondrion. fumarase;fumarase B;fumarate hydratase;fumarase C;fumarase A (EC 4.2.1.2), encoded by KAI7836418.1.
- 2-oxoglutarate + CO2 + NADPH → NADP+ + D-threo-isocitrate in the cytoplasm. NADP+-dependent isocitrate dehydrogenase;NADP-dependent isocitrate dehydrogenase (EC 1.1.1.42), encoded by KAI7835418.1.
- oxaloacetate [mitochondrion] + H2O [mitochondrion] + acetyl-CoA [mitochondrion] → pmet_CITSYN-RXN [0]. citrate synthase (EC 2.3.3.3, 2.3.3.16, 2.3.3.1), encoded by KAI7838041.1 or KAI7838690.1 or KAI7837259.1 or KAI7838692.1 or KAI7839387.1 or KAI7838691.1. Closed in the default model.
- citrate [mitochondrion] + 7.13179e-05 prot_KAI7840714.1 [0] → H2O [mitochondrion] + cis-Aconitate [mitochondrion]. citrate dehydratase;aconitase;aconitate hydratase;citrate hydro-lyase;citrate hydro-lyase (cis-aconitate-forming);Cytoplasmic aconitate hydratase, encoded by KAI7840319.1. Closed in the default model.
- H2O [mitochondrion] + cis-Aconitate [mitochondrion] + 6.92261e-05 prot_KAI7840564.1 [0] → D-threo-isocitrate [mitochondrion]. D-threo-isocitrate hydro-lyase (cis-aconitate-forming);aconitate hydratase;aconitase, encoded by KAI7840319.1. Closed in the default model.